Organism: Arthrobacter subterraneus. Proteins placed by automatic annotation (unreviewed entries).

Sub-pathway: 2-amino-4-hydroxy-6-hydroxymethyl-7,8-dihydropteridine diphosphate from 7,8-dihydroneopterin triphosphate
Step 3 of 4: dihydroneopterin aldolase (EC 4.1.2.25). Genes: SAMN04488693_10735 (A0A1G8IIK6)
  7,8-dihydroneopterin = 6-hydroxymethyl-7,8-dihydropterin + glycolaldehyde [RHEA:10540]
Step 4 of 4: 2-amino-4-hydroxy-6-hydroxymethyldihydropteridine diphosphokinase (EC 2.7.6.3). Genes: SAMN04488693_10734 (A0A1G8IIJ7)
  6-hydroxymethyl-7,8-dihydropterin + ATP = (7,8-dihydropterin-6-yl)methyl diphosphate + AMP + H(+) [RHEA:11412]

Sub-pathway: 7,8-dihydrofolate from 2-amino-4-hydroxy-6-hydroxymethyl-7,8-dihydropteridine diphosphate and 4-aminobenzoate
Step 1 of 2: dihydropteroate synthase (EC 2.5.1.15). Genes: SAMN04488693_10736 (A0A1G8IJ41)
  (7,8-dihydropterin-6-yl)methyl diphosphate + 4-aminobenzoate = 7,8-dihydropteroate + diphosphate [RHEA:19949]

Not placed at a step:
Other members. Genes: SAMN04488693_10154 (A0A1G8BU39), SAMN04488693_101314 (A0A1G8CL99)

Pathway: tetrahydrofolate biosynthesis (cofactor biosynthesis) in Arthrobacter subterraneus.
